# Nitrotoluene degradation - Oceanicaulis alexandrii
KEGG pathway oax00633
Organism: Oceanicaulis alexandrii (Prokaryotes > Bacteria > Alphaproteobacteria > Oceanicaulis)
The steps and any description are KEGG's general ones. This genome's genes are matched to them by orthology.
Only part of this genome's gene assignments is listed here.
Class: Metabolism > Xenobiotics biodegradation and metabolism

[Reactions]
* Trinitrotoluene => 4-Hydroxylamino-2,6-dinitrotoluene. Trinitrotoluene + 2 NADPH + 2 H+ <=> 4-Hydroxylamino-2,6-dinitrotoluene + 2 NADP+ + H2O (R08014, EC 1.-.-.-). Catalysed by nitroreductase / dihydropteridine reductase: nfsB (ABWI01_10030).
* Trinitrotoluene => 4-Hydroxylamino-2,6-dinitrotoluene. Trinitrotoluene + 2 NADH + 2 H+ <=> 4-Hydroxylamino-2,6-dinitrotoluene + 2 NAD+ + H2O (R08017, EC 1.-.-.-). Catalysed by nitroreductase / dihydropteridine reductase: nfsB.
* Trinitrotoluene => 2-Hydroxylamino-4,6-dinitrotoluene. Trinitrotoluene + 2 NADH + 2 H+ <=> 2-Hydroxylamino-4,6-dinitrotoluene + 2 NAD+ + H2O (R08042, EC 1.-.-.-). Catalysed by nitroreductase / dihydropteridine reductase: nfsB.
